UMP biosynthesis via salvage pathway in Suttonella ornithocola

Class: Pyrimidine metabolism. Proteins placed by automatic annotation (unreviewed entries).

Sub-pathway: UMP from uracil
Step 1 of 1: uracil phosphoribosyltransferase (EC 2.4.2.9). Genes: upp (NCTC13337_02420, A0A380MZV5)
  UMP + diphosphate = 5-phospho-alpha-D-ribose 1-diphosphate + uracil [RHEA:13017]

Sub-pathway: UMP from uridine
Step 1 of 1: uridine/cytidine kinase (EC 2.7.1.48). Genes: udk (NCTC13337_00046, A0A380MMW2)
  cytidine + ATP = CMP + ADP + H(+) [RHEA:24674]
  uridine + ATP = UMP + ADP + H(+) [RHEA:16825]
